UDP-N-acetyl-alpha-D-glucosamine biosynthesis in Streptomyces tirandamycinicus

Class: Nucleotide-sugar biosynthesis. Proteins placed by automatic annotation (unreviewed entries).

Sub-pathway: UDP-N-acetyl-alpha-D-glucosamine from N-acetyl-alpha-D-glucosamine 1-phosphate
Step 1 of 1: UDP-N-acetylglucosamine diphosphorylase (EC 2.7.7.23); glucosamine-1-phosphate N-acetyltransferase (EC 2.3.1.157). Genes: glmU (DDW44_12055, A0A2S1SSR0)
  N-acetyl-alpha-D-glucosamine 1-phosphate + UTP + H(+) = UDP-N-acetyl-alpha-D-glucosamine + diphosphate [RHEA:13509]
  alpha-D-glucosamine 1-phosphate + acetyl-CoA = N-acetyl-alpha-D-glucosamine 1-phosphate + CoA + H(+) [RHEA:13725]
